Glutathione metabolism in Chryseobacterium potabilaquae

Class: Sulfur metabolism. Proteins placed by automatic annotation (unreviewed entries).

Member: gamma-glutamyltransferase (EC 2.3.2.2); glutathione gamma-glutamate hydrolase (EC 3.4.19.13). Genes: ggt (CHRY9293_00748, A0A6N4X5B1)
  an N-terminal (5-L-glutamyl)-[peptide] + an alpha-amino acid = 5-L-glutamyl amino acid + an N-terminal L-alpha-aminoacyl-[peptide] [RHEA:23904]
  glutathione + H2O = L-cysteinylglycine + L-glutamate [RHEA:28807]
  an S-substituted glutathione + H2O = an S-substituted L-cysteinylglycine + L-glutamate [RHEA:59468]
